A KEGG organism pathway
Organism: Silurus meridionalis (southern catfish) (Eukaryotes > Animals > Fishes > Siluriformes)
Genes are placed on KEGG's reference pathway by orthology. The organism may not use every step.

[Genes]
- pop1 (124403887): ribonucleases P\/MRP protein subunit POP1 [K01164; EC 3.1.26.5]
- 124377488: small subunit 18S ribosomal RNA [K01979]
- zgc:86598 (124376250): STKc_CK2_alpha domain-containing protein [K03097; EC 2.7.11.1]
- csnk2a1 (124384029): casein kinase II subunit alpha [K03097; EC 2.7.11.1]
- csnk2a2b (124385905): casein kinase II subunit alpha' [K03097; EC 2.7.11.1]
- csnk2a2a (124390928): casein kinase 2, alpha prime polypeptide a [K03097; EC 2.7.11.1]
- csnk2a4 (124402311): casein kinase II subunit alpha isoform X1 [K03097; EC 2.7.11.1]
- csnk2b (124381936): casein kinase II subunit beta isoform X1 [K03115]
- eif6 (124391631): eukaryotic translation initiation factor 6 [K03264]
- pop5 (124399703): ribonuclease P\/MRP protein subunit POP5 [K03537; EC 3.1.26.5]
- pop4 (124379906): ribonuclease P protein subunit p29 [K03538; EC 3.1.26.5]
- rpp30 (124388409): ribonuclease P protein subunit p30 [K03539; EC 3.1.26.5]
- drosha (124388759): LOW QUALITY PROTEIN: ribonuclease 3 [K03685; EC 3.1.26.3]
- gtpbp4 (124402874): nucleolar GTP-binding protein 1 [K06943]
- riok1 (124402908): serine\/threonine-protein kinase RIO1 [K07178; EC 2.7.11.1]
- riok2 (124381021): serine\/threonine-protein kinase RIO2 [K07179; EC 2.7.11.1]
- nmd3 (124403354): 60S ribosomal export protein NMD3 [K07562]
- ran (124386578): GTP-binding nuclear protein Ran [K07936]
- rcl1 (124379314): RNA 3'-terminal phosphate cyclase-like protein [K11108]
- gar1 (124385939): H\/ACA ribonucleoprotein complex subunit 1 [K11128]
- nhp2 (124397960): H\/ACA ribonucleoprotein complex subunit 2-like protein [K11129]
- nop10 (124381369): H\/ACA ribonucleoprotein complex subunit 3 [K11130]
- dkc1 (124397760): H\/ACA ribonucleoprotein complex subunit DKC1 [K11131; EC 5.4.99.-]
- nob1 (124396245): RNA-binding protein NOB1 isoform X1 [K11883]
- xrn1 (124402898): LOW QUALITY PROTEIN: 5'-3' exoribonuclease 1 [K12618; EC 3.1.13.-]
- xrn2 (124377115): 5'-3' exoribonuclease 2 [K12619; EC 3.1.13.-]
- snu13b (124388981): SNU13 homolog, small nuclear ribonucleoprotein b (U4\/U6.U5) [K12845]
- 124396885: NHP2-like protein 1 [K12845]
- rexo2 (124393080): small fragment nuclease [K13288; EC 3.1.-.-]
- nxf1a (124386365): nuclear RNA export factor 1 isoform X1 [K14284]
- nxf1b (124397679): nuclear RNA export factor 1 [K14284]
- nxt2 (124385983): NTF2-related export protein 2 [K14285]
- xpo1a (124378170): exportin-1 [K14290]
- xpo1b (124389875): exportin-1 isoform X1 [K14290]
- 124382605: small nucleolar RNA U3 [K14483]
- 124382606: small nucleolar RNA U3 [K14483]
- 124382607: small nucleolar RNA U3 [K14483]
- 124382608: small nucleolar RNA U3 [K14483]
- 124383405: small nucleolar RNA U3 [K14483]
- 124388158: small nucleolar RNA U3 [K14483]
- 124388159: small nucleolar RNA U3 [K14483]
- 124388197: small nucleolar RNA U3 [K14483]
- 124388198: small nucleolar RNA U3 [K14483]
- 124388199: small nucleolar RNA U3 [K14483]
- 124388200: small nucleolar RNA U3 [K14483]
- 124388201: small nucleolar RNA U3 [K14483]
- 124388202: small nucleolar RNA U3 [K14483]
- 124388203: small nucleolar RNA U3 [K14483]
- 124388204: small nucleolar RNA U3 [K14483]
- 124388205: small nucleolar RNA U3 [K14483]
- 124388206: small nucleolar RNA U3 [K14483]
- 124388207: small nucleolar RNA U3 [K14483]
- 124388208: small nucleolar RNA U3 [K14483]
- 124388209: small nucleolar RNA U3 [K14483]
- 124388210: small nucleolar RNA U3 [K14483]
- 124388211: small nucleolar RNA U3 [K14483]
- 124388212: small nucleolar RNA U3 [K14483]
- 124388213: small nucleolar RNA U3 [K14483]
- 124388214: small nucleolar RNA U3 [K14483]
- 124388215: small nucleolar RNA U3 [K14483]
- 124388216: small nucleolar RNA U3 [K14483]
- 124388217: small nucleolar RNA U3 [K14483]
- 124388218: small nucleolar RNA U3 [K14483]
- 124388220: small nucleolar RNA U3 [K14483]
- 124388221: small nucleolar RNA U3 [K14483]
- 124388222: small nucleolar RNA U3 [K14483]
- 124388223: small nucleolar RNA U3 [K14483]
- 124388224: small nucleolar RNA U3 [K14483]
- 124388225: small nucleolar RNA U3 [K14483]
- 124388226: small nucleolar RNA U3 [K14483]
- nat10 (124398155): RNA cytidine acetyltransferase [K14521; EC 2.3.1.-]
- rpp38 (124375301): ribonuclease P protein subunit p38 [K14523; EC 3.1.26.5]
- rpp25l (124375648): ribonuclease P protein subunit p25-like protein [K14525; EC 3.1.26.5]
- 124395795: ribonuclease P protein subunit p25-like protein [K14525; EC 3.1.26.5]
- pop7 (124387923): ribonuclease P protein subunit p20 isoform X1 [K14527; EC 3.1.26.5]
- rpp40 (124403087): ribonuclease P protein subunit p40 [K14530; EC 3.1.26.5]
- efl1 (124391170): elongation factor-like GTPase 1 [K14536; EC 3.6.5.-]
- gnl2 (124384952): nucleolar GTP-binding protein 2 [K14537]
- gnl3 (124401987): LOW QUALITY PROTEIN: guanine nucleotide-binding protein-like 3 [K14538]
- gnl3l (124402256): guanine nucleotide-binding protein-like 3-like protein [K14538]
- lsg1 (124391510): large subunit GTPase 1 homolog [K14539; EC 3.6.1.-]
- nol6 (124380793): LOW QUALITY PROTEIN: nucleolar protein 6 [K14544]
- rrp7a (124381962): ribosomal RNA-processing protein 7 homolog A [K14545]
- wdr43 (124390458): WD repeat-containing protein 43 [K14546]
- utp4 (124396228): LOW QUALITY PROTEIN: U3 small nucleolar RNA-associated protein 4 homolog [K14548]
- utp15 (124395339): U3 small nucleolar RNA-associated protein 15 homolog [K14549]
- heatr1 (124389004): LOW QUALITY PROTEIN: HEAT repeat-containing protein 1 [K14550]
- wdr75 (124383301): WD repeat-containing protein 75 [K14552]
- utp18 (124376430): U3 small nucleolar RNA-associated protein 18 homolog isoform X1 [K14553]
- wdr36 (124379427): WD repeat-containing protein 36 [K14554]
- tbl3 (124396843): transducin beta-like protein 3 [K14555]
- wdr3 (124382695): WD repeat-containing protein 3 [K14556]
- utp6 (124384374): U3 small nucleolar RNA-associated protein 6 homolog [K14557]
- pwp2h (124378234): LOW QUALITY PROTEIN: PWP2 small subunit processome component [K14558]
- mphosph10 (124379933): U3 small nucleolar ribonucleoprotein protein MPP10 [K14559]
- imp3 (124387424): U3 small nucleolar ribonucleoprotein protein IMP3 [K14560]
- imp4 (124380283): U3 small nucleolar ribonucleoprotein protein IMP4 [K14561]
- fbl (124403781): rRNA 2'-O-methyltransferase fibrillarin [K14563; EC 2.1.1.-]
- nop56 (124397720): nucleolar protein 56 [K14564]
- nop58 (124387951): nucleolar protein 58 [K14565]
- fcf1 (124390024): rRNA-processing protein FCF1 homolog [K14566]
- si:dkey-251i10.3 (124379439): LOW QUALITY PROTEIN: U3 small nucleolar RNA-associated protein 14 homolog A [K14567]
- emg1 (124384424): ribosomal RNA small subunit methyltransferase NEP1 [K14568; EC 2.1.1.260]
- bms1 (124388951): ribosome biogenesis protein BMS1 homolog isoform X1 [K14569]
- 124378005: RNA exonuclease 5-like [K14570; EC 3.1.-.-]
- zgc:152968 (124394354): RNA exonuclease 1 homolog [K14570; EC 3.1.-.-]
- rexo1 (124400006): RNA exonuclease 1 homolog [K14570; EC 3.1.-.-]
- nvl (124381690): nuclear valosin-containing protein-like isoform X1 [K14571]
- mdn1 (124400915): midasin isoform X1 [K14572]
- rbm28 (124396064): RNA-binding protein 28 isoform X1 [K14573]
- sbds (124402883): ribosome maturation protein SBDS [K14574]
- afg2a (124396636): LOW QUALITY PROTEIN: ATPase family protein 2 homolog [K14575]
- ak6 (124380429): adenylate kinase isoenzyme 6 [K18532; EC 2.7.4.3]

This pathway is Ribosome biogenesis in eukaryotes - Silurus meridionalis (southern catfish).
KEGG pathway smeo03008
Class: Genetic Information Processing > Translation
